Organism: Camelina sativa
Source: PlantRegMap
Method: promoter motif matches that lie in conserved elements or pass the FunTFBS conservation filter

Targets with a functional binding site (FunTFBS) (144):
CRF5, Csa01g011590, Csa01g011600, Csa01g017980, Csa01g018470, Csa01g019790, Csa02g040490, Csa02g061350, Csa02g061400, Csa02g061890, Csa02g062380, Csa02g075700, Csa03g013630, Csa03g015550, Csa03g024200, Csa03g024210, Csa03g028950, Csa04g002230, Csa04g009820, Csa04g028800, Csa04g030600, Csa04g036020, Csa04g046780, Csa04g046790, Csa05g002870,
Csa05g015120, Csa05g021390, Csa05g035250, Csa05g080090, Csa05g092210, Csa06g019820, Csa06g021300, Csa06g021660, Csa06g024270, Csa06g042710, Csa07g007420, Csa07g010970, Csa07g019260, Csa07g032190, Csa07g032530, Csa07g035980, Csa07g046550, Csa07g050400, Csa07g054790, Csa07g065790, Csa08g009130, Csa08g022530, Csa08g023890, Csa08g037410, Csa08g044470,
Csa09g001260, Csa09g008580, Csa09g009580, Csa09g039560, Csa09g041170, Csa09g048050, Csa09g059570, Csa09g067860, Csa09g067910, Csa09g068950, Csa09g086260, Csa09g086270, Csa10g008250, Csa10g016410, Csa10g043200, Csa10g046930, Csa11g009030, Csa11g017890, Csa11g019360, Csa11g052050, Csa11g078670, Csa11g086020, Csa11g091430, Csa11g093010, Csa11g094200,
Csa12g009730, Csa12g025500, Csa12g028010, Csa12g053230, Csa12g061770, Csa13g010060, Csa13g010070, Csa13g030750, Csa13g034060, Csa13g043180, Csa13g050410, Csa13g054100, Csa13g056420, Csa14g007270, Csa14g016130, Csa14g025600, Csa14g025610, Csa14g026780, Csa14g032150, Csa15g005000, Csa15g006010, Csa15g006020, Csa15g014190, Csa15g014200, Csa15g017450,
Csa15g019930, Csa15g020500, Csa15g023150, Csa15g027290, Csa15g027300, Csa15g030910, Csa15g044100, Csa15g044490, Csa15g084160, Csa15g084290, Csa16g001910, Csa16g007230, Csa16g015920, Csa16g018620, Csa16g025550, Csa16g025560, Csa16g030880, Csa16g041960, Csa16g043680, Csa16g046420, Csa17g009290, Csa17g018480, Csa17g018490, Csa17g026190, Csa17g026200,
Csa17g034310, Csa17g038050, Csa17g051930, Csa18g023820, Csa18g030850, Csa18g030920, Csa18g034850, Csa19g014340, Csa19g014350, Csa19g022150, Csa19g022650, Csa19g025220, Csa19g033600, Csa20g017540, Csa20g024420, Csa20g026020, Csa20g046120, Csa20g050410, Csa20g066350

Regulon: Csa08g056700 targets
